hypotaurine degradation in Hypericibacter adhaerens
Subsystem of Hypericibacter-adhaerens (paromita98/RECONSTRUCTION-OF-GENOME-SCALE-METABOLIC-MODEL), a genome-scale metabolic model of Hypericibacter adhaerens. It holds 24 reactions and 41 genes.

1. 2,5-dioxopentanoate:NADP+ 5-oxidoreductase, EC 1.2.1.3, 1.1.1.70
   H2O + NADP + 2,5-Dioxopentanoate ⇌ 2 H+ + 2-Oxoglutarate + NADPH  (cytosol)
   Genes: NZ_CP042582_1_1089426_1090826 or NZ_CP042582_1_1453657_1452206 or NZ_CP042582_1_1991467_1992936 or NZ_CP042582_1_2425901_2427379 or NZ_CP042582_1_2951513_2950020 or NZ_CP042582_1_2965611_2967056 or NZ_CP042582_1_3060313_3058838 or NZ_CP042582_1_3361467_3360052 or NZ_CP042582_1_4032041_4030596 or NZ_CP042582_1_4076537_4075089 or NZ_CP042582_1_4664060_4662630 or NZ_CP042582_1_5062101_5063570 or NZ_CP042582_1_5118402_5119871 or NZ_CP042582_1_5321952_5320549 or NZ_CP042582_1_5355824_5357293 or NZ_CP042582_1_714560_713142 or NZ_CP042582_1_716219_714801 or NZ_CP042582_1_722173_720722 or NZ_CP042582_1_957143_958567
   KEGG R00264; MetaNetX MNXR106443

2. Acetaldehyde:NAD+ oxidoreductase, EC 1.2.1.5
   H2O + NAD + Acetaldehyde → 2 H+ + NADH + Acetate  (cytosol)
   Genes: NZ_CP042582_1_1089426_1090826 or NZ_CP042582_1_1453657_1452206 or NZ_CP042582_1_1991479_1992948 or NZ_CP042582_1_2425901_2427379 or NZ_CP042582_1_2951513_2950020 or NZ_CP042582_1_2965782_2967065 or NZ_CP042582_1_3060313_3058838 or NZ_CP042582_1_3361473_3360076 or NZ_CP042582_1_4032050_4030602 or NZ_CP042582_1_4076537_4075089 or NZ_CP042582_1_5062101_5063570 or NZ_CP042582_1_5118414_5119880 or NZ_CP042582_1_5355824_5357293 or NZ_CP042582_1_714560_713142 or NZ_CP042582_1_716219_714801 or NZ_CP042582_1_722167_720719 or NZ_CP042582_1_957101_958552
   KEGG R00710; MetaNetX MNXR95749

3. 3-aminopropanal:NAD+ oxidoreductase, EC 1.2.1.5
   2 H+ + NADH + beta-Alanine ⇌ H2O + NAD + 3-Aminopropanal  (cytosol)
   Genes: NZ_CP042582_1_1089426_1090826 or NZ_CP042582_1_1453657_1452206 or NZ_CP042582_1_1991479_1992948 or NZ_CP042582_1_2425901_2427379 or NZ_CP042582_1_2951513_2950020 or NZ_CP042582_1_2965602_2967047 or NZ_CP042582_1_3060313_3058838 or NZ_CP042582_1_3361473_3360076 or NZ_CP042582_1_4032050_4030602 or NZ_CP042582_1_4076537_4075089 or NZ_CP042582_1_5062101_5063570 or NZ_CP042582_1_5118402_5119871 or NZ_CP042582_1_5355824_5357293 or NZ_CP042582_1_714560_713142 or NZ_CP042582_1_716219_714801 or NZ_CP042582_1_722167_720719 or NZ_CP042582_1_957101_958552
   KEGG R00904; MetaNetX MNXR95748

4. D-Glyceraldehyde:NAD+ oxidoreductase, EC 1.2.1.3, 1.1.1.70
   H2O + NAD + D-Glyceraldehyde → 2 H+ + NADH + Glycerate  (cytosol)
   Genes: NZ_CP042582_1_1089426_1090826 or NZ_CP042582_1_1453657_1452206 or NZ_CP042582_1_1991488_1992942 or NZ_CP042582_1_2425901_2427379 or NZ_CP042582_1_2951513_2950020 or NZ_CP042582_1_2965602_2967047 or NZ_CP042582_1_3060313_3058838 or NZ_CP042582_1_3361467_3360052 or NZ_CP042582_1_4032050_4030602 or NZ_CP042582_1_4076537_4075089 or NZ_CP042582_1_5062143_5063585 or NZ_CP042582_1_5118402_5119871 or NZ_CP042582_1_5355824_5357293 or NZ_CP042582_1_714560_713142 or NZ_CP042582_1_716219_714801 or NZ_CP042582_1_722218_720725 or NZ_CP042582_1_957143_958567
   KEGG R01752; MetaNetX MNXR100310

5. 4-Aminobutyraldehyde:NAD+ oxidoreductase, EC 1.2.1.3, 1.1.1.70
   H2O + NADP + 4-Aminobutanal → 2 H+ + NADPH + GABA  (cytosol)
   Genes: NZ_CP042582_1_1089426_1090826 or NZ_CP042582_1_1453657_1452206 or NZ_CP042582_1_1991488_1992942 or NZ_CP042582_1_2425901_2427379 or NZ_CP042582_1_2951513_2950020 or NZ_CP042582_1_2965602_2967047 or NZ_CP042582_1_3060313_3058838 or NZ_CP042582_1_3361467_3360052 or NZ_CP042582_1_4032050_4030602 or NZ_CP042582_1_4076537_4075089 or NZ_CP042582_1_5062143_5063585 or NZ_CP042582_1_5118402_5119871 or NZ_CP042582_1_5355824_5357293 or NZ_CP042582_1_714560_713142 or NZ_CP042582_1_716219_714801 or NZ_CP042582_1_722218_720725 or NZ_CP042582_1_957143_958567
   KEGG R01986; MetaNetX MNXR94991

6. 4-aminobutanal:NAD+ 1-oxidoreductase, EC 1.2.1.3, 1.1.1.70
   H2O + NAD + 4-Aminobutanal → 2 H+ + NADH + GABA  (cytosol)
   Genes: NZ_CP042582_1_1089426_1090826 or NZ_CP042582_1_1453657_1452206 or NZ_CP042582_1_1991488_1992942 or NZ_CP042582_1_2425901_2427379 or NZ_CP042582_1_2951513_2950020 or NZ_CP042582_1_2965602_2967047 or NZ_CP042582_1_3060313_3058838 or NZ_CP042582_1_3361467_3360052 or NZ_CP042582_1_4032050_4030602 or NZ_CP042582_1_4076537_4075089 or NZ_CP042582_1_5062143_5063585 or NZ_CP042582_1_5118402_5119871 or NZ_CP042582_1_5355824_5357293 or NZ_CP042582_1_714560_713142 or NZ_CP042582_1_716219_714801 or NZ_CP042582_1_722173_720722 or NZ_CP042582_1_957143_958567
   KEGG R02549; MetaNetX MNXR95191

7. Indole-3-acetaldehyde:NAD+ oxidoreductase, EC 1.2.1.3, 1.1.1.70
   H2O + NAD + Indoleacetaldehyde ⇌ 2 H+ + NADH + Indoleacetate  (cytosol)
   Genes: NZ_CP042582_1_1089426_1090826 or NZ_CP042582_1_1453657_1452206 or NZ_CP042582_1_1991488_1992942 or NZ_CP042582_1_2425901_2427379 or NZ_CP042582_1_2951513_2950020 or NZ_CP042582_1_2965602_2967047 or NZ_CP042582_1_3060313_3058838 or NZ_CP042582_1_3361467_3360052 or NZ_CP042582_1_4032050_4030602 or NZ_CP042582_1_4076537_4075089 or NZ_CP042582_1_5062143_5063585 or NZ_CP042582_1_5118402_5119871 or NZ_CP042582_1_5355824_5357293 or NZ_CP042582_1_714560_713142 or NZ_CP042582_1_716219_714801 or NZ_CP042582_1_722218_720725 or NZ_CP042582_1_957143_958567
   KEGG R02678; MetaNetX MNXR95744

8. 2-Propyn-1-al:NAD+ oxidoreductase, EC 1.2.1.3, 1.1.1.70
   H2O + NAD + 2-Propyn-1-al ⇌ 2 H+ + NADH + Propynoate  (cytosol)
   Genes: NZ_CP042582_1_1089426_1090826 or NZ_CP042582_1_1453657_1452206 or NZ_CP042582_1_1991488_1992942 or NZ_CP042582_1_2425901_2427379 or NZ_CP042582_1_2951513_2950020 or NZ_CP042582_1_2965602_2967047 or NZ_CP042582_1_3060313_3058838 or NZ_CP042582_1_3361467_3360052 or NZ_CP042582_1_4032050_4030602 or NZ_CP042582_1_4076537_4075089 or NZ_CP042582_1_5062143_5063585 or NZ_CP042582_1_5118402_5119871 or NZ_CP042582_1_5355824_5357293 or NZ_CP042582_1_714560_713142 or NZ_CP042582_1_716219_714801 or NZ_CP042582_1_722218_720725 or NZ_CP042582_1_957143_958567
   KEGG R02940; MetaNetX MNXR107839

9. D-Glucuronolactone:NAD+ oxidoreductase, EC 1.2.1.3, 1.1.1.70
   2 H2O + NAD + Glucurone → 3 H+ + NADH + D-Glucarate  (cytosol)
   Genes: NZ_CP042582_1_1089426_1090826 or NZ_CP042582_1_1453657_1452206 or NZ_CP042582_1_1991488_1992942 or NZ_CP042582_1_2425901_2427379 or NZ_CP042582_1_2951513_2950020 or NZ_CP042582_1_2965602_2967047 or NZ_CP042582_1_3060313_3058838 or NZ_CP042582_1_3361467_3360052 or NZ_CP042582_1_4032050_4030602 or NZ_CP042582_1_4076537_4075089 or NZ_CP042582_1_5062143_5063585 or NZ_CP042582_1_5118402_5119871 or NZ_CP042582_1_5355824_5357293 or NZ_CP042582_1_714560_713142 or NZ_CP042582_1_716219_714801 or NZ_CP042582_1_722218_720725 or NZ_CP042582_1_957143_958567
   KEGG R02957; MetaNetX MNXR95753

10. 4-Trimethylammoniobutanal:NAD+ 1-oxidoreductase, EC 1.2.1.3, 1.1.1.70
   H2O + NAD + 4-Trimethylammoniobutanal ⇌ 2 H+ + NADH + gamma-butyrobetaine  (cytosol)
   Genes: NZ_CP042582_1_1089426_1090826 or NZ_CP042582_1_1453657_1452206 or NZ_CP042582_1_1991479_1992948 or NZ_CP042582_1_2425901_2427379 or NZ_CP042582_1_2951513_2950020 or NZ_CP042582_1_2965629_2967080 or NZ_CP042582_1_3060313_3058838 or NZ_CP042582_1_3361467_3360052 or NZ_CP042582_1_4032008_4030599 or NZ_CP042582_1_4076537_4075089 or NZ_CP042582_1_4664108_4662582 or NZ_CP042582_1_5062143_5063585 or NZ_CP042582_1_5118414_5119880 or NZ_CP042582_1_5321901_5320552 or NZ_CP042582_1_5355824_5357293 or NZ_CP042582_1_714560_713142 or NZ_CP042582_1_716219_714801 or NZ_CP042582_1_722155_720719 or NZ_CP042582_1_957143_958567
   KEGG R03283; MetaNetX MNXR108074

11. 3,4-Dihydroxyphenylacetaldehyde:NAD+ oxidoreductase, EC 1.2.1.29
   H2O + NAD + Protocatechuatealdehyde ⇌ 2 H+ + NADH + Homoprotocatechuate  (cytosol)
   Genes: NZ_CP042582_1_1089414_1090832 or NZ_CP042582_1_1453657_1452206 or NZ_CP042582_1_1991479_1992948 or NZ_CP042582_1_2425892_2427355 or NZ_CP042582_1_2951513_2950020 or NZ_CP042582_1_2965602_2967047 or NZ_CP042582_1_3060313_3058838 or NZ_CP042582_1_3361473_3360076 or NZ_CP042582_1_4032008_4030599 or NZ_CP042582_1_4076537_4075089 or NZ_CP042582_1_4664084_4662636 or NZ_CP042582_1_5062101_5063570 or NZ_CP042582_1_5118414_5119880 or NZ_CP042582_1_5355824_5357293 or NZ_CP042582_1_714560_713142 or NZ_CP042582_1_716219_714801 or NZ_CP042582_1_722167_720719 or NZ_CP042582_1_957101_958552
   KEGG R03300; MetaNetX MNXR94831

12. (S)-Methylmalonate semialdehyde:NAD+ oxidoreductase, EC 1.2.1.3, 1.1.1.70
   H2O + NAD + 3-Oxo-2-methylpropanoate ⇌ 2 H+ + NADH + Methylmalonate  (cytosol)
   Genes: NZ_CP042582_1_1089426_1090826 or NZ_CP042582_1_1453657_1452206 or NZ_CP042582_1_1991488_1992942 or NZ_CP042582_1_2425901_2427379 or NZ_CP042582_1_2951513_2950020 or NZ_CP042582_1_2965602_2967047 or NZ_CP042582_1_3060313_3058838 or NZ_CP042582_1_3361467_3360052 or NZ_CP042582_1_4032050_4030602 or NZ_CP042582_1_4076537_4075089 or NZ_CP042582_1_5062143_5063585 or NZ_CP042582_1_5118402_5119871 or NZ_CP042582_1_5355824_5357293 or NZ_CP042582_1_714560_713142 or NZ_CP042582_1_716219_714801 or NZ_CP042582_1_722218_720725 or NZ_CP042582_1_957143_958567

13. Imidazole acetaldehyde:NAD+ oxidoreductase, EC 1.2.1.3, 1.1.1.70
   H2O + NAD + Imidazole acetaldehyde ⇌ 2 H+ + NADH + 4-Imidazoleacetate  (cytosol)
   Genes: NZ_CP042582_1_1089426_1090826 or NZ_CP042582_1_1453657_1452206 or NZ_CP042582_1_1991488_1992942 or NZ_CP042582_1_2425901_2427379 or NZ_CP042582_1_2951513_2950020 or NZ_CP042582_1_2965602_2967047 or NZ_CP042582_1_3060313_3058838 or NZ_CP042582_1_3361467_3360052 or NZ_CP042582_1_4032050_4030602 or NZ_CP042582_1_4076537_4075089 or NZ_CP042582_1_5062143_5063585 or NZ_CP042582_1_5118402_5119871 or NZ_CP042582_1_5355824_5357293 or NZ_CP042582_1_714560_713142 or NZ_CP042582_1_716219_714801 or NZ_CP042582_1_722218_720725 or NZ_CP042582_1_957143_958567
   KEGG R04065; MetaNetX MNXR95745

14. 3alpha,7alpha-Dihydroxy-5beta-cholestan-26-al:NAD+ oxidoreductase, EC 1.2.1.3, 1.1.1.70
   H2O + NAD + 3alpha,7alpha-Dihydroxy-5beta-cholestan-26-al ⇌ 2 H+ + NADH + 3alpha,7alpha-Dihydroxy-5beta-cholestanate  (cytosol)
   Genes: NZ_CP042582_1_1089426_1090826 or NZ_CP042582_1_1453657_1452206 or NZ_CP042582_1_1991488_1992942 or NZ_CP042582_1_2425901_2427379 or NZ_CP042582_1_2951513_2950020 or NZ_CP042582_1_2965602_2967047 or NZ_CP042582_1_3060313_3058838 or NZ_CP042582_1_3361467_3360052 or NZ_CP042582_1_4032050_4030602 or NZ_CP042582_1_4076537_4075089 or NZ_CP042582_1_5062143_5063585 or NZ_CP042582_1_5118402_5119871 or NZ_CP042582_1_5355824_5357293 or NZ_CP042582_1_714560_713142 or NZ_CP042582_1_716219_714801 or NZ_CP042582_1_722218_720725 or NZ_CP042582_1_957143_958567
   KEGG R04506; MetaNetX MNXR108934

15. 3,4-Dihydroxymandelaldehyde:NAD+ oxidoreductase, EC 1.2.1.5
   H2O + NAD + 3,4-Dihydroxymandelaldehyde ⇌ 2 H+ + NADH + Dihydroxymandelic acid  (cytosol)
   Genes: NZ_CP042582_1_1089426_1090826 or NZ_CP042582_1_1453657_1452206 or NZ_CP042582_1_1991479_1992948 or NZ_CP042582_1_2425901_2427379 or NZ_CP042582_1_2951513_2950020 or NZ_CP042582_1_2965782_2967065 or NZ_CP042582_1_3060313_3058838 or NZ_CP042582_1_3361473_3360076 or NZ_CP042582_1_4032050_4030602 or NZ_CP042582_1_4076537_4075089 or NZ_CP042582_1_5062101_5063570 or NZ_CP042582_1_5118414_5119880 or NZ_CP042582_1_5355824_5357293 or NZ_CP042582_1_714560_713142 or NZ_CP042582_1_716219_714801 or NZ_CP042582_1_722167_720719 or NZ_CP042582_1_957101_958552
   KEGG R04882; MetaNetX MNXR109188

16. 3-Methoxy-4-hydroxyphenylglycolaldehyde:NAD+ oxidoreductase, EC 1.2.1.5
   H2O + NAD + 3-Methoxy-4-hydroxyphenylglycolaldehyde ⇌ 2 H+ + NADH + Vanillylmandelic acid  (cytosol)
   Genes: NZ_CP042582_1_1089426_1090826 or NZ_CP042582_1_1453657_1452206 or NZ_CP042582_1_1991479_1992948 or NZ_CP042582_1_2425901_2427379 or NZ_CP042582_1_2951513_2950020 or NZ_CP042582_1_2965782_2967065 or NZ_CP042582_1_3060313_3058838 or NZ_CP042582_1_3361473_3360076 or NZ_CP042582_1_4032050_4030602 or NZ_CP042582_1_4076537_4075089 or NZ_CP042582_1_5062101_5063570 or NZ_CP042582_1_5118414_5119880 or NZ_CP042582_1_5355824_5357293 or NZ_CP042582_1_714560_713142 or NZ_CP042582_1_716219_714801 or NZ_CP042582_1_722167_720719 or NZ_CP042582_1_957101_958552
   KEGG R04891; MetaNetX MNXR109196

17. 5-Hydroxyindoleacetaldehyde:NAD+ oxidoreductase, EC 1.2.1.3, 1.1.1.70
   H2O + NAD + 5-Hydroxyindoleacetaldehyde ⇌ 2 H+ + NADH + 5-Hydroxyindoleacetate  (cytosol)
   Genes: NZ_CP042582_1_1089426_1090826 or NZ_CP042582_1_1453657_1452206 or NZ_CP042582_1_1991488_1992942 or NZ_CP042582_1_2425901_2427379 or NZ_CP042582_1_2951513_2950020 or NZ_CP042582_1_2965602_2967047 or NZ_CP042582_1_3060313_3058838 or NZ_CP042582_1_3361467_3360052 or NZ_CP042582_1_4032050_4030602 or NZ_CP042582_1_4076537_4075089 or NZ_CP042582_1_5062143_5063585 or NZ_CP042582_1_5118402_5119871 or NZ_CP042582_1_5355824_5357293 or NZ_CP042582_1_714560_713142 or NZ_CP042582_1_716219_714801 or NZ_CP042582_1_722218_720725 or NZ_CP042582_1_957143_958567
   KEGG R04903; MetaNetX MNXR109205

18. N4-Acetylaminobutanal:NAD+ oxidoreductase, EC 1.2.1.3, 1.1.1.70
   H2O + NAD + N4-Acetylaminobutanal ⇌ 2 H+ + NADH + 4-Acetamidobutanoate  (cytosol)
   Genes: NZ_CP042582_1_1089426_1090826 or NZ_CP042582_1_1453657_1452206 or NZ_CP042582_1_1991488_1992942 or NZ_CP042582_1_2425901_2427379 or NZ_CP042582_1_2951513_2950020 or NZ_CP042582_1_2965602_2967047 or NZ_CP042582_1_3060313_3058838 or NZ_CP042582_1_3361467_3360052 or NZ_CP042582_1_4032050_4030602 or NZ_CP042582_1_4076537_4075089 or NZ_CP042582_1_5062143_5063585 or NZ_CP042582_1_5118402_5119871 or NZ_CP042582_1_5355824_5357293 or NZ_CP042582_1_714560_713142 or NZ_CP042582_1_716219_714801 or NZ_CP042582_1_722218_720725 or NZ_CP042582_1_957143_958567
   KEGG R05050; MetaNetX MNXR101805

19. Chloroacetaldehyde:NAD+ oxidoreductase, EC 1.2.1.3, 1.1.1.70
   H2O + NAD + 2-Chloroethanal ⇌ 2 H+ + NADH + Chloroacetic acid  (cytosol)
   Genes: NZ_CP042582_1_1089426_1090826 or NZ_CP042582_1_1453657_1452206 or NZ_CP042582_1_1991488_1992942 or NZ_CP042582_1_2425901_2427379 or NZ_CP042582_1_2951513_2950020 or NZ_CP042582_1_2965602_2967047 or NZ_CP042582_1_3060313_3058838 or NZ_CP042582_1_3361467_3360052 or NZ_CP042582_1_4032050_4030602 or NZ_CP042582_1_4076537_4075089 or NZ_CP042582_1_5062143_5063585 or NZ_CP042582_1_5118402_5119871 or NZ_CP042582_1_5355824_5357293 or NZ_CP042582_1_714560_713142 or NZ_CP042582_1_716219_714801 or NZ_CP042582_1_722218_720725 or NZ_CP042582_1_957143_958567
   KEGG R05286; MetaNetX MNXR109457

20. taurine:pyruvate aminotransferase, EC 2.6.1.77
   Pyruvate + Taurine ⇌ L-Alanine + Sulfoacetaldehyde  (cytosol)
   Genes: NZ_CP042582_1_3052798_3054147 or NZ_CP042582_1_4176602_4177951 or NZ_CP042582_1_4968025_4969353
   KEGG R05652; MetaNetX MNXR109738

21. Aldehyde:NAD+ oxidoreductase, EC 1.2.1.3, 1.1.1.70
   H2O + NAD + Perillaldehyde ⇌ 2 H+ + NADH + Perillic acid  (cytosol)
   Genes: NZ_CP042582_1_1089426_1090826 or NZ_CP042582_1_1453657_1452206 or NZ_CP042582_1_1991488_1992942 or NZ_CP042582_1_2425901_2427379 or NZ_CP042582_1_2951513_2950020 or NZ_CP042582_1_2965602_2967047 or NZ_CP042582_1_3060313_3058838 or NZ_CP042582_1_3361467_3360052 or NZ_CP042582_1_4032050_4030602 or NZ_CP042582_1_4076537_4075089 or NZ_CP042582_1_5062143_5063585 or NZ_CP042582_1_5118402_5119871 or NZ_CP042582_1_5355824_5357293 or NZ_CP042582_1_714560_713142 or NZ_CP042582_1_716219_714801 or NZ_CP042582_1_722218_720725 or NZ_CP042582_1_957143_958567
   KEGG R06366; MetaNetX MNXR110183

22. 1-octanal dehydrogenase (NAD+), EC 1.2.1.3, 1.1.1.70
   H2O + NAD + octanal ⇌ 2 H+ + NADH + octanoate  (cytosol)
   Genes: NZ_CP042582_1_1089426_1090826 or NZ_CP042582_1_1453657_1452206 or NZ_CP042582_1_1991488_1992942 or NZ_CP042582_1_2425901_2427379 or NZ_CP042582_1_2951513_2950020 or NZ_CP042582_1_2965602_2967047 or NZ_CP042582_1_3060313_3058838 or NZ_CP042582_1_3361467_3360052 or NZ_CP042582_1_4032050_4030602 or NZ_CP042582_1_4076537_4075089 or NZ_CP042582_1_5062143_5063585 or NZ_CP042582_1_5118402_5119871 or NZ_CP042582_1_5355824_5357293 or NZ_CP042582_1_714560_713142 or NZ_CP042582_1_716219_714801 or NZ_CP042582_1_722218_720725 or NZ_CP042582_1_957143_958567
   MetaNetX MNXR95760

23. fatty aldehyde dehydrogenase, EC 1.2.1.3, 1.1.1.70
   H2O + NAD + 1-Octanal ⇌ 2 H+ + NADH + octanoate  (cytosol)
   Genes: NZ_CP042582_1_1089426_1090826 or NZ_CP042582_1_1453657_1452206 or NZ_CP042582_1_1991488_1992942 or NZ_CP042582_1_2425901_2427379 or NZ_CP042582_1_2951513_2950020 or NZ_CP042582_1_2965602_2967047 or NZ_CP042582_1_3060313_3058838 or NZ_CP042582_1_3361467_3360052 or NZ_CP042582_1_4032050_4030602 or NZ_CP042582_1_4076537_4075089 or NZ_CP042582_1_5062143_5063585 or NZ_CP042582_1_5118402_5119871 or NZ_CP042582_1_5355824_5357293 or NZ_CP042582_1_714560_713142 or NZ_CP042582_1_716219_714801 or NZ_CP042582_1_722218_720725 or NZ_CP042582_1_957143_958567

24. 3-Butyn-1-al:NAD+ oxidoreductase, EC 1.2.1.3, 1.1.1.70
   H2O + NAD + 3-Butyn-1-al ⇌ 2 H+ + NADH + 3-Butynoate  (cytosol)
   Genes: NZ_CP042582_1_1089426_1090826 or NZ_CP042582_1_1453657_1452206 or NZ_CP042582_1_1991488_1992942 or NZ_CP042582_1_2425901_2427379 or NZ_CP042582_1_2951513_2950020 or NZ_CP042582_1_2965602_2967047 or NZ_CP042582_1_3060313_3058838 or NZ_CP042582_1_3361467_3360052 or NZ_CP042582_1_4032050_4030602 or NZ_CP042582_1_4076537_4075089 or NZ_CP042582_1_5062143_5063585 or NZ_CP042582_1_5118402_5119871 or NZ_CP042582_1_5355824_5357293 or NZ_CP042582_1_714560_713142 or NZ_CP042582_1_716219_714801 or NZ_CP042582_1_722218_720725 or NZ_CP042582_1_957143_958567